One subsystem of phaeogem Pylaiella littoralis, a genome-scale metabolic model of Pylaiella littoralis: 7 reactions and 15 genes.

1. Phytoceramidase
   a very-long-chain (2'R)-2'-hydroxy-phytoceramide + H2O => a phytosphingosine + a very-long-chain (2R)-2-hydroxy fatty acid  (cytosol)
   Genes: P_littoralis_Contig64_60_2

2. RXN-13733
   a dihydroceramide + H2O <=> sphinganine + a carboxylate  (cytosol)
   Genes: P_littoralis_Contig64_60_2

3. ATP:sphinganine 1-phosphotransferase
   sphinganine + ATP => H+ + sphinganine 1-phosphate + ADP  (cytosol)
   Genes: (P_littoralis_Contig110_63_1) or (P_littoralis_Contig12_91_3)

4. Sphinganine-1-phosphate pamlmitaldehyde-lyase
   sphinganine 1-phosphate => hexadecanal + O-phosphoethanolamine  (cytosol)
   Genes: P_littoralis_Contig428_2_2

5. Palmitate:CoA ligase (AMP-forming)
   palmitate + CoA + ATP => palmitoyl-CoA + diphosphate + AMP  (cytosol)
   Genes: (P_littoralis_Contig66_62_1) or (P_littoralis_Contig407_21_4) or (P_littoralis_Contig130_49_2) or (P_littoralis_Contig650_21_4) or (P_littoralis_Contig417_45_1) or (P_littoralis_Contig279_20_8) or (P_littoralis_Contig279_13_1) or (P_littoralis_Contig224_30_1) or (P_littoralis_Contig43_21_3) or (P_littoralis_Contig121_86_1) or (P_littoralis_Contig315_42_1)

6. PHS kinase
   ATP + phytosphingosine => H+ + phytosphingosine (C18) 1-phosphate + ADP  (cytosol)
   Genes: (P_littoralis_Contig110_63_1) or (P_littoralis_Contig12_91_3)

7. RXN-13729
   phytosphingosine (C18) 1-phosphate => (R)-2-hydroxyhexadecanal + O-phosphoethanolamine  (cytosol)
   Genes: P_littoralis_Contig428_2_2

Subsystem: ceramide and sphingolipid recycling and degradation (yeast)